One subsystem of AGORA2 Clostridiales incertae sedis nov ERR2221176, a genome-scale metabolic model of Clostridiales incertae sedis nov ERR2221176, version 2.01: 14 reactions and 8 genes.

1. 1-deoxy-D-xylulose 5-phosphate synthase, EC 4.1.3.37
   Glyceraldehyde 3-phosphate + H+ + Pyruvate => CO2 + 1-deoxy-D-xylulose 5-phosphate  (cytosol)
   Genes: Clostridiales_incertae_sedis_nov_ERR2221176.RAST.CDS.3825

2. 1-deoxy-D-xylulose reductoisomerase, reversible, EC 1.1.1.267
   1-deoxy-D-xylulose 5-phosphate + H+ + NADPH <=> 2-C-methyl-D-erythritol 4-phosphate + NADP+  (cytosol)
   Genes: Clostridiales_incertae_sedis_nov_ERR2221176.RAST.CDS.3708

3. 2-C-methyl-D-erythritol 4-phosphate cytidylyltransferase, EC 2.7.7.60
   2-C-methyl-D-erythritol 4-phosphate + CTP + H+ => 4-(cytidine 5-diphospho)-2-C-methyl-D-erythritol + Diphosphate  (cytosol)

4. 4-(cytidine 5-diphospho)-2-C-methyl-D-erythritol kinase, EC 2.7.1.148
   4-(cytidine 5-diphospho)-2-C-methyl-D-erythritol + ATP => 2-phospho-4-(cytidine 5-diphospho)-2-C-methyl-D-erythritol + ADP + H+  (cytosol)
   Genes: Clostridiales_incertae_sedis_nov_ERR2221176.RAST.CDS.114

5. 2-C-methyl-D-erythritol 2,4-cyclodiphosphate synthase, EC 4.6.1.12
   2-phospho-4-(cytidine 5-diphospho)-2-C-methyl-D-erythritol => 2-C-methyl-D-erythritol 2,4-cyclodiphosphate + CMP  (cytosol)
   Genes: Clostridiales_incertae_sedis_nov_ERR2221176.RAST.CDS.760

6. 2C-methyl-D-erythritol 2,4 cyclodiphosphate dehydratase, EC 1.17.7.1
   2-C-methyl-D-erythritol 2,4-cyclodiphosphate + NADH => 1-hydroxy-2-methyl-2-(E)-butenyl 4-diphosphate + H2O + NAD+  (cytosol)

7. 4-hydroxy-3-methylbut-2-enyl diphosphate reductase (NADP), reversible, EC 1.17.1.2
   1-hydroxy-2-methyl-2-(E)-butenyl 4-diphosphate + H+ + NADPH <=> Dimethylallyl diphosphate + H2O + NADP+  (cytosol)

8. 1-Deoxy-D-xylulose kinase, EC 2.7.1
   ATP + 1-deoxy-D-xylulose => ADP + 1-deoxy-D-xylulose 5-phosphate + H+  (cytosol)
   Genes: Clostridiales_incertae_sedis_nov_ERR2221176.RAST.CDS.1858 or Clostridiales_incertae_sedis_nov_ERR2221176.RAST.CDS.2879 or Clostridiales_incertae_sedis_nov_ERR2221176.RAST.CDS.2349

9. geranylgeranyltranstransferase, EC 2.5.1.81
   2-trans,6-trans,10-trans-geranylgeranyl diphosphate(3-) + Isopentenyl diphosphate => all-trans-Pentaprenyl diphosphate + Diphosphate  (cytosol)
   Genes: Clostridiales_incertae_sedis_nov_ERR2221176.RAST.CDS.1737

10. trans-pentaprenyltranstransferase, EC 2.5.1.90
   Isopentenyl diphosphate + all-trans-Pentaprenyl diphosphate => all-trans-Hexaprenyl diphosphate + Diphosphate  (cytosol)
   Genes: Clostridiales_incertae_sedis_nov_ERR2221176.RAST.CDS.1737

11. trans-hexaprenyltranstransferase, EC 2.5.1.30
   all-trans-Hexaprenyl diphosphate + Isopentenyl diphosphate => all-trans-Heptaprenyl diphosphate + Diphosphate  (cytosol)
   Genes: Clostridiales_incertae_sedis_nov_ERR2221176.RAST.CDS.1737

12. all-trans-Heptaprenyltransferase, EC 2.5.1.90
   all-trans-Heptaprenyl diphosphate + Isopentenyl diphosphate => all-trans-Octaprenyl diphosphate + Diphosphate  (cytosol)

13. di-trans,poly-cis-Decaprenyl-diphosphate:isopentenyl-diphosphate, EC 2.5.1.31
   7 Isopentenyl diphosphate + trans,trans,cis-Geranylgeranyl diphosphate => 7 Diphosphate + Undecaprenyl diphosphate  (cytosol)

14. prenyl transferase, EC 2.5.1.30
   Farnesyl diphosphate + 4 Isopentenyl diphosphate => all-trans-Heptaprenyl diphosphate + 4 Diphosphate  (cytosol)
   Genes: Clostridiales_incertae_sedis_nov_ERR2221176.RAST.CDS.1737

Subsystem: Terpenoid backbone biosynthesis